Complex: Predicted complex MRPS21-SMNDC1
Organism: Homo sapiens
Complex Portal accession: CPX-24796

Components:
SMNDC1 (Survival of motor neuron-related-splicing factor 30, UniProt O75940)
MRPS21 (Small ribosomal subunit protein bS21m, UniProt P82921)

hu.MAP: huMAP3_00782.1
Evidence: machine learning method evidence used in automatic assertion (ECO:0008004)